EMBL GEMs Campylobacter pinnipediorum subsp pinnipediorum RM17260, a genome-scale metabolic model of Campylobacter pinnipediorum subsp pinnipediorum RM17260: subsystems with one or two reactions
The model file names no subsystems; reactions are grouped by the subsystem or pathway that their identifiers have in BiGG, VMH, KEGG or MetaCyc, so a group may be only a fragment of its pathway.

Thiamine metabolism
1. 4 amino 5 hydroxymethyl 2 methylpyrimidine synthetase (AHMMPS)
   5-amino-1-(5-phospho-D-ribosyl)imidazole + 2 H+ -> 4-Amino-5-hydroxymethyl-2-methylpyrimidine + Glycolaldehyde + Phosphate  (cytosol)
   Genes: WP_069632037.1
2. Thiaminase (TMN), EC 3.5.99.2
   H2O + Thiamin -> 4-Amino-5-hydroxymethyl-2-methylpyrimidine + 4-Methyl-5-(2-hydroxyethyl)-thiazole + H+  (cytosol)

IMP Biosynthesis
1. Phosphoribosylaminoimidazole carboxylase (AIRCr), EC 4.1.1.21
   5-amino-1-(5-phospho-D-ribosyl)imidazole + CO2 <-> 5-amino-1-(5-phospho-D-ribosyl)imidazole-4-carboxylate + H+  (cytosol)
   Genes: WP_078387493.1

Stickland Reaction
1. D-alanine transaminase (ALATA_D), EC 2.6.1.21
   2-Oxoglutarate + D-Alanine <-> D-Glutamate + Pyruvate  (cytosol)
   Genes: WP_069636715.1

Ubiquinone Biosynthesis
1. S-adenosylmethione:2-demthylmenaquinone methyltransferase (menaquinone 8) (AMMQT8)
   2-Demethylmenaquinone 8 + S-Adenosyl-L-methionine + H+ -> S-Adenosyl-L-homocysteine + Menaquinol 8  (cytosol)

Sulfur metabolism
1. Adenosine 5'-phosphosulfate reductase; (APSR), EC 1.8.4.10
   Adenosine 5'-phosphosulfate + Reduced thioredoxin -> AMP + 2 H+ + Sulfite + Oxidized thioredoxin  (cytosol)

ATP-driven transport
1. L-arginine transport via ABC system (ARGabc), EC 3.6.3.21
   ATP [cytosol] + H2O [cytosol] + L-Arginine [extracellular space] -> ADP [cytosol] + L-Arginine [cytosol] + H+ [cytosol] + Phosphate [cytosol]
   Genes: WP_069632472.1 and WP_069637278.1 and WP_078405985.1

Respiratory chain
1. BC10 new (BC10_new)
   2 H+ [cytosol] + 2 Ferricytochrome c-553 [cytosol] + Menaquinol 6 [cytosol] -> 4 H+ [extracellular space] + Menaquinone 6 [cytosol] + 2 Ferrocytochrome c-553 [cytosol]
   Genes: WP_069632913.1 and WP_078415455.1 and WP_078440524.1 and WP_078440525.1

Glycine, serine and threonine metabolism
1. Betaine-homocysteine S-methyltransferase (BHMT), EC 2.1.1.5
   Glycine betaine + L-Homocysteine -> L-Methionine + N,N-Dimethylglycine  (cytosol)
2. DMGDH
   FAD + H2O + N,N-Dimethylglycine <-> FADH2 + Formaldehyde + Sarcosine  (cytosol)

ROS Detoxification
1. CCP, EC 1.11.1.5
   2 H+ + Hydrogen peroxide + 2 Ferrocytochrome c-553 -> 2 H2O + 2 Ferricytochrome c-553  (cytosol)
   Genes: WP_078440906.1

Glycerolipid Synthesis
1. CDAPPA HP (CDAPPA_HP), EC 3.6.1.26
   H2O + CDP-Diacylglycerol Hp specific -> CMP + 2 H+ + Phosphatidic acid Hp specific  (cytosol)
2. DASYN HP (DASYN_HP), EC 2.7.7.41
   CTP + H+ + Phosphatidic acid Hp specific <-> Diphosphate + CDP-Diacylglycerol Hp specific  (cytosol)
   Genes: WP_078440408.1

Membrane bioenergetics
1. Menaquinol oxidase  71 protons (CYTB_B2)
   2 H+ [cytosol] + 0.5 O2 [cytosol] + Menaquinol 7 [cytosol] -> H2O [cytosol] + 2 H+ [extracellular space] + Menaquinone 7 [cytosol]
2. NADH dehydrogenase  Menaquinone 7  no proton (NADH4)
   H+ + NADH + Menaquinone 7 -> NAD+ + Menaquinol 7  (cytosol)
   Genes: WP_069636869.1

Purine metabolism
1. Deoxyguanosine kinase (DGNSK), EC 2.7.1.113, 2.7.1.145, 2.7.1.74
   ATP + Deoxyguanosine -> ADP + DGMP + H+  (cytosol)

Folate biosynthesis
1. Dihydroneopterin aldolase (DHNPA_1)
   Dihydroneopterin -> Glycolaldehyde + 2 Amino 4 hydroxy 6 hydroxymethyl 7 8 dihydropteridine  (cytosol)
2. Dihydropteroate synthase (DHPS)
   4-Aminobenzoate + 2 Amino 4 hydroxy 6 hydroxymethyl 7 8 dihydropteridine -> Dihydropteroate + H2O  (cytosol)
   Genes: WP_069632581.1

UTP/CTP de novo Synthesis
1. DHORD3, EC 1.3.3.1
   (S)-Dihydroorotate + Menaquinone 6 <-> Orotate + Menaquinol 6  (cytosol)
   Genes: WP_078440539.1

Pyrimidine catabolism
1. Dihydropyrimidinase (5,6-dihydrouracil) (DHPM1), EC 3.5.2.2
   5,6-dihydrouracil + H2O -> H+ + N-Carbamoyl-beta-alanine  (cytosol)
2. B-ureidopropionase (UPPN), EC 3.5.1.6
   2 H+ + H2O + N-Carbamoyl-beta-alanine -> Beta-Alanine + CO2 + Ammonium  (cytosol)
   Genes: WP_078415458.1

Wood Ljungadhl Pathway
1. Formate Dehydrogenase(Ferredoxin dependent) (FDH7)
   CO2 + H+ + Ferredoxin (reduced form 4:2) -> Formate + Ferredoxin (oxidized form 4:2)  (cytosol)
   Genes: WP_078405835.1

Carbohydrates and related molecules
1. FORAMD, EC 3.5.1.49
   H2O + Formamide -> Formate + Ammonium  (cytosol)
2. Methyl cis aconitase (MCA)
   2-Methylcitrate <-> Methylisocitrate  (cytosol)

Putative Transporters
1. 4-aminobutyrate/glutamate antiport (GLUABUTt7)
   4-Aminobutanoate [cytosol] + L-Glutamate [extracellular space] <-> L-Glutamate [cytosol] + 4-Aminobutanoate [extracellular space]

Glyoxylate and dicarboxylate metabolism
1. Glyoxylate dehydrogenase (GLXO3r), EC 1.2.3.5
   Glyoxylate + H2O + O2 -> H+ + Hydrogen peroxide + Oxalate  (cytosol)

Methylglyoxal Metabolism
1. Hydroxyacylglutathione hydrolase (GLYOX), EC 3.1.2.6
   H2O + (R)-S-Lactoylglutathione -> Reduced glutathione + H+ + D-Lactate  (cytosol)
   Genes: WP_069632833.1
2. Methylglyoxal synthase (MGSA), EC 4.2.3.3
   Dihydroxyacetone phosphate -> Methylglyoxal + Phosphate  (cytosol)
   Genes: none (spontaneous)

Calvin cycle/Pentose phosphate pathway
1. Glyoxalase I; Ni-dependent (GLYOX_1), EC 4.4.1.5
   (R)-S-Lactoylglutathione <-> Reduced glutathione + Methylglyoxal  (cytosol)

Nitrite metabolism
1. Hydroxylamine reductase (HAMR), EC 1.7.99.1
   2 H+ + NADH + Hydroxylamine -> H2O + NAD+ + Ammonium  (cytosol)
   Genes: WP_069633118.1
2. NTRARz
   Nitrate + Reduced thioredoxin -> H2O + Nitrite + Oxidized thioredoxin  (cytosol)
   Genes: WP_069636321.1

Butanoate metabolism
1. HCO3 equilibration reaction (HCO3E), EC 4.2.1.1
   CO2 + H2O <-> H+ + Bicarbonate  (cytosol)
   Genes: WP_069632758.1 (can also be spontaneous)

Citrate cycle (TCA cycle)
1. Isocitrate dehydrogenase (NAD) (ICDHx), EC 1.1.1.41
   Isocitrate + NAD+ <-> 2-Oxoglutarate + CO2 + NADH  (cytosol)

Polyprenyl Metabolism
1. 2C-methyl-D-erythritol 2,4 cyclodiphosphate dehydratase (MECDPDH)
   2-C-methyl-D-erythritol 2,4-cyclodiphosphate + H+ -> 1-hydroxy-2-methyl-2-(E)-butenyl 4-diphosphate + H2O  (cytosol)
   Genes: WP_078440585.1

Nicotinate and nicotinamide metabolism
1. NAPRTase (NAPRT), EC 2.4.2.11
   H+ + Nicotinate + 5-Phospho-alpha-D-ribose 1-diphosphate -> Nicotinate D-ribonucleotide + Diphosphate  (cytosol)
   Genes: WP_078387483.1

Biomass and maintenance functions
1. Nucleoside-triphosphatase (ATP) (NTP1), EC 3.6.4.9
   ATP + H2O -> ADP + H+ + Phosphate  (cytosol)
   Genes: WP_078440574.1 or WP_078440785.1
2. ATP maintenance requirement (ATPM), EC 3.6.1.15, 3.6.1.3, 3.6.1.5
   ATP + H2O -> ADP + H+ + Phosphate  (cytosol)
   Genes: none (spontaneous)

Nitrate Reduction Pathway
1. Nitrite Reductase (hydroxylamine forming) (NTRIR5)
   5 H+ + Nitrite + 2 Ferredoxin (reduced form 4:2) -> H2O + 2 Ferredoxin (oxidized form 4:2) + Hydroxylamine  (cytosol)

Aromatic Compound degradation
1. P-cresol methylhydroxylase / 4-hydroxybenzyl alcohol dehydrogenase(membrane bound, enzyme) (PCMEH3pp)
   Menaquinone 8 [cytosol] + 4-Hydroxy-benzyl alcohol [periplasm] -> Menaquinol 8 [cytosol] + 4-Hydroxybenzaldehyde [periplasm]

NAD Metabolism
1. Purine nucleoside phosphorylase (PNP), EC 2.4.2.1
   Phosphate + N Ribosylnicotinamide C11H15N2O5 <-> H+ + Nicotinamide + Alpha-D-Ribose 1-phosphate  (cytosol)

Respiration
1. Polyphosphate kinase (PPK2r)
   ATP + Diphosphate -> ADP + Inorganic triphosphate  (cytosol)
   Genes: WP_078387556.1

Nucleotides and nucleic acids
1. Phosphoribosylformylglycinamidine synthase (PRFGS_1), EC 6.3.5.3
   ATP + N2-Formyl-N1-(5-phospho-D-ribosyl)glycinamide + L-Glutamine + H2O -> ADP + 2-(Formamido)-N1-(5-phospho-D-ribosyl)acetamidine + L-Glutamate + 2 H+ + Phosphate  (cytosol)
   Genes: WP_069632193.1 and WP_078406003.1 and WP_078440568.1

Nucleotides
1. Sulfate adenylyltransferase (SADT), EC 2.7.7.4
   ATP + H+ + Sulfate -> Adenosine 5'-phosphosulfate + Diphosphate  (cytosol)
   Genes: WP_069632040.1

FUM transport
1. Succinate:fumarate antiporter (SUCFUMt)
   Succinate [cytosol] + Fumarate [extracellular space] <-> Fumarate [cytosol] + Succinate [extracellular space]
   Genes: WP_069636481.1 or WP_078397656.1 or WP_078440614.1

Glycine, serine, alanine, and threonine metabolism
1. L-allo-Threonine Aldolase (THRA2i), EC 4.1.2.5
   L-Allo-threonine -> Acetaldehyde + Glycine  (cytosol)

Nucleotide interconversion
1. TMDSf, EC 2.1.1.45
   DUMP + Reduced FMN + 5,10-Methylenetetrahydrofolate -> DTMP + FMN + 5,6,7,8-Tetrahydrofolate  (cytosol)
   Genes: WP_078398303.1

UREA CYCLE
1. Urease (UREA), EC 3.5.1.5
   2 H+ + H2O + Urea -> CO2 + 2 Ammonium  (cytosol)
   Genes: WP_069632879.1 and WP_069636474.1 and WP_069637914.1 and WP_078387473.1 and WP_078440513.1 and WP_078440514.1